AGORA2 Streptococcus uberis 0140J: Heme synthesis
Organism: Streptococcus uberis 0140J
7 reactions and 1 gene.

reaction | equation | compartment | EC | gene rule | PMID
Ferrochelatase, Cytosol | Fe2+ + Protoporphyrin -> 2 H+ + Protoheme | cytosol | - | - | -
glutamate-1-semialdehyde aminotransferase | L-Glutamate 1-semialdehyde <-> 5-Amino-4-oxopentanoate | cytosol | 5.4.3.8 | - | -
Porphobilinogen Synthase | 2 5-Amino-4-oxopentanoate -> 2 H2O + H+ + Porphobilinogen | cytosol | 4.2.1.24 | - | -
Hydroxymethylbilane Synthase | H2O + 4 Porphobilinogen -> Hydroxymethylbilane + 4 Ammonium | cytosol | 2.5.1.61, 4.3.1.8 | - | -
Uroporphyrinogen-Iii Synthase | Hydroxymethylbilane -> H2O + Uroporphyrinogen III | cytosol | 4.2.1.75 | - | -
Uroporphyrinogen Decarboxylase (Uroporphyrinogen Iii) | 4 H+ + Uroporphyrinogen III -> 4 CO2 + Coproporphyrinogen III | cytosol | 4.1.1.37 | - | -
Coproporphyrinogen Oxidase (O2 Required) | Coproporphyrinogen III + 2 H+ + O2 -> 2 CO2 + 2 H2O + Protoporphyrinogen IX | cytosol | 1.3.3.3 | g.405.peg.990 | -